Organism: Aquilegia oxysepala
Source: MapMan bin assignment (PLAZA 5.0)

Genes assigned to this bin (2):
- Aqoxy2G03394
- Aqoxy2G04136

MapMan bin: Amino acid metabolism > biosynthesis > serine family > cysteine > O-acetylserine sulfydrylase (OASS)
Identifier: 4.1.4.2.2
Parent bin: Amino acid metabolism > biosynthesis > serine family > cysteine
